Alanine, aspartate and glutamate metabolism in Encephalitozoon intestinalis (strain ATCC 50506)
Subsystem of Path2Models BMID000000142377, a genome-scale metabolic model of Encephalitozoon intestinalis (strain ATCC 50506). It holds 1 reaction and 1 gene.
The model assigns no subsystems; reactions are grouped by the KEGG pathway of their KEGG reaction, so a group may be only a fragment of its pathway. Arrows are two-way because the pipeline did not curate directions.

1. L-glutamine:D-fructose-6-phosphate isomerase (deaminating), EC 2.6.1.16
   L-glutamine zwitterion + beta-D-fructofuranose 6-phosphate(2-) <=> 2-ammonio-2-deoxy-D-glucopyranose 6-phosphate(1-) + L-glutamate  (intracellular)
   Genes: Eint_071240